Pathway: Lipoic acid metabolism - Streptomyces noursei ZPM
KEGG pathway sall00785
Organism: Streptomyces noursei ZPM (Prokaryotes > Bacteria > Actinomycetota > Streptomyces)
Genes are placed on KEGG's reference pathway by orthology. The organism may not use every step.
Class: Metabolism > Metabolism of cofactors and vitamins

Pyruvate oxidation, pyruvate => acetyl-CoA (module M00307, complete in this genome)
Step 1: Pyruvate + Thiamin diphosphate => 2-(alpha-Hydroxyethyl)thiamine diphosphate. Pyruvate + Thiamin diphosphate <=> 2-(alpha-Hydroxyethyl)thiamine diphosphate + CO2 (R00014, EC 1.2.4.1). Catalysed by pyruvate dehydrogenase E1 component: SAZ_14660, SAZ_15695.
Step 2: 2-(alpha-Hydroxyethyl)thiamine diphosphate + Enzyme N6-(lipoyl)lysine <=> [Dihydrolipoyllysine-residue acetyltransferase] S-acetyldihydrolipoyllysine + Thiamin diphosphate (R03270, EC 1.2.4.1). Catalysed by pyruvate dehydrogenase E1 component: SAZ_14660, SAZ_15695.
Step 3: [Dihydrolipoyllysine-residue acetyltransferase] S-acetyldihydrolipoyllysine => Acetyl-CoA + Enzyme N6-(dihydrolipoyl)lysine. Acetyl-CoA + Enzyme N6-(dihydrolipoyl)lysine <=> CoA + [Dihydrolipoyllysine-residue acetyltransferase] S-acetyldihydrolipoyllysine (R02569, EC 2.3.1.12). Catalysed by pyruvate dehydrogenase E2 component (dihydrolipoyllysine-residue acetyltransferase): SAZ_14650.
Alternative to steps 1-3: Pyruvate => Acetyl-CoA. Pyruvate + CoA + NAD+ <=> Acetyl-CoA + CO2 + NADH + H+ (R00209, EC 1.2.1.104). Catalysed by pyruvate dehydrogenase E1 component: SAZ_14660, SAZ_15695; dihydrolipoyl dehydrogenase: SAZ_04950, SAZ_14645; pyruvate dehydrogenase E2 component (dihydrolipoyllysine-residue acetyltransferase): SAZ_14650.
Step 4: Enzyme N6-(dihydrolipoyl)lysine <=> Enzyme N6-(lipoyl)lysine. Enzyme N6-(dihydrolipoyl)lysine + NAD+ <=> Enzyme N6-(lipoyl)lysine + NADH + H+ (R07618, EC 1.8.1.4). Catalysed by dihydrolipoyl dehydrogenase: SAZ_04950, SAZ_14645.

Lipoic acid biosynthesis, plants and bacteria, octanoyl-ACP => dihydrolipoyl-E2/H (module M00881, complete in this genome)
Step 1: Octanoyl-[acp] => [Lipoyl-carrier protein E2]-N6-octanoyl-L-lysine. Octanoyl-[acp] + Lipoyl-carrier protein E2 <=> [Lipoyl-carrier protein E2]-N6-octanoyl-L-lysine + Acyl-carrier protein (R12427, EC 2.3.1.181). Catalysed by lipoyl(octanoyl) transferase: SAZ_14700.
Step 2: [Lipoyl-carrier protein E2]-N6-octanoyl-L-lysine => Enzyme N6-(dihydrolipoyl)lysine. [Lipoyl-carrier protein E2]-N6-octanoyl-L-lysine + [Fe-S] cluster scaffold protein carrying a [4Fe-4S]2+ cluster + 2 S-Adenosyl-L-methionine + 2 Reduced [2Fe-2S] ferredoxin + 8 H+ <=> Enzyme N6-(dihydrolipoyl)lysine + [Fe-S] cluster scaffold protein + 2 Hydrogen sulfide + 4 Fe2+ + 2 L-Methionine + 2 5'-Deoxyadenosine + 2 Oxidized [2Fe-2S] ferredoxin (R12423, EC 2.8.1.8). Catalysed by lipoyl synthase: SAZ_14705.
Step 3: From the substrate of step 1: Octanoyl-[acp] => [Glycine cleavage system H]-N6-octanoyl-L-lysine. Octanoyl-[acp] + Glycine cleavage system H <=> [Glycine cleavage system H]-N6-octanoyl-L-lysine + Acyl-carrier protein (R12428, EC 2.3.1.181). Catalysed by lipoyl(octanoyl) transferase: SAZ_14700.
Step 4: [Glycine cleavage system H]-N6-octanoyl-L-lysine => Dihydrolipoylprotein. [Glycine cleavage system H]-N6-octanoyl-L-lysine + [Fe-S] cluster scaffold protein carrying a [4Fe-4S]2+ cluster + 2 S-Adenosyl-L-methionine + 2 Reduced [2Fe-2S] ferredoxin + 8 H+ <=> Dihydrolipoylprotein + [Fe-S] cluster scaffold protein + 2 Hydrogen sulfide + 4 Fe2+ + 2 L-Methionine + 2 5'-Deoxyadenosine + 2 Oxidized [2Fe-2S] ferredoxin (R12424, EC 2.8.1.8). Catalysed by lipoyl synthase: SAZ_14705.

Glycine cleavage system (module M00621, complete in this genome)
Step 1: Glycine + Lipoylprotein <=> [Protein]-S8-aminomethyldihydrolipoyllysine + CO2 (R03425, EC 1.4.4.2). Catalysed by glycine cleavage system P protein (glycine dehydrogenase): SAZ_08845.
Step 2: [Protein]-S8-aminomethyldihydrolipoyllysine + Tetrahydrofolate <=> Dihydrolipoylprotein + 5,10-Methylenetetrahydrofolate + Ammonia (R04125, EC 2.1.2.10). Catalysed by glycine cleavage system T protein (aminomethyltransferase): SAZ_29585.
Step 3: Dihydrolipoylprotein <=> Lipoylprotein. Dihydrolipoylprotein + NAD+ <=> Lipoylprotein + NADH + H+ (R03815, EC 1.8.1.4). Catalysed by dihydrolipoyl dehydrogenase: SAZ_04950, SAZ_14645.
Step 4: From the substrate of step 2: Glycine + Tetrahydrofolate => Ammonia + 5,10-Methylenetetrahydrofolate. Glycine + Tetrahydrofolate + NAD+ <=> 5,10-Methylenetetrahydrofolate + Ammonia + CO2 + NADH + H+ (R01221, EC 1.4.1.27). Catalysed by glycine cleavage system P protein (glycine dehydrogenase): SAZ_08845; dihydrolipoyl dehydrogenase: SAZ_04950, SAZ_14645; glycine cleavage system T protein (aminomethyltransferase): SAZ_29585; glycine cleavage system H protein: SAZ_29580.

Further reactions
Links Enzyme N6-(dihydrolipoyl)lysine + 2-Methylpropanoyl-CoA and [Dihydrolipoyllysine-residue (2-methylpropanoyl)transferase] S-(2-methylpropanoyl)dihydrolipoyllysine. 2-Methylpropanoyl-CoA + Enzyme N6-(dihydrolipoyl)lysine <=> CoA + [Dihydrolipoyllysine-residue (2-methylpropanoyl)transferase] S-(2-methylpropanoyl)dihydrolipoyllysine (R02662, EC 2.3.1.168). Catalysed by 2-oxoisovalerate dehydrogenase E2 component (dihydrolipoyl transacylase): SAZ_22075, SAZ_22145.
Links Enzyme N6-(dihydrolipoyl)lysine + (S)-2-Methylbutanoyl-CoA and [Dihydrolipoyllysine-residue (2-methylpropanoyl)transferase] S-(2-methylbutanoyl)dihydrolipoyllysine. (S)-2-Methylbutanoyl-CoA + Enzyme N6-(dihydrolipoyl)lysine <=> CoA + [Dihydrolipoyllysine-residue (2-methylpropanoyl)transferase] S-(2-methylbutanoyl)dihydrolipoyllysine (R03174, EC 2.3.1.168). Catalysed by 2-oxoisovalerate dehydrogenase E2 component (dihydrolipoyl transacylase): SAZ_22075, SAZ_22145.
Links Enzyme N6-(dihydrolipoyl)lysine + 3-Methylbutanoyl-CoA and [Dihydrolipoyllysine-residue (2-methylpropanoyl)transferase] S-(3-methylbutanoyl)dihydrolipoyllysine. 3-Methylbutanoyl-CoA + Enzyme N6-(dihydrolipoyl)lysine <=> CoA + [Dihydrolipoyllysine-residue (2-methylpropanoyl)transferase] S-(3-methylbutanoyl)dihydrolipoyllysine (R04097, EC 2.3.1.168). Catalysed by 2-oxoisovalerate dehydrogenase E2 component (dihydrolipoyl transacylase): SAZ_22075, SAZ_22145.
2-Oxoglutarate + Thiamin diphosphate => 3-Carboxy-1-hydroxypropyl-ThPP. 2-Oxoglutarate + Thiamin diphosphate <=> 3-Carboxy-1-hydroxypropyl-ThPP + CO2 (R00621, EC 1.2.4.2). Catalysed by multifunctional 2-oxoglutarate metabolism enzyme: kgd (SAZ_28770).
3-Carboxy-1-hydroxypropyl-ThPP + Enzyme N6-(lipoyl)lysine <=> [Dihydrolipoyllysine-residue succinyltransferase] S-succinyldihydrolipoyllysine + Thiamin diphosphate (R03316, EC 1.2.4.2). Catalysed by multifunctional 2-oxoglutarate metabolism enzyme: kgd.
Links Thiamin diphosphate + 3-Methyl-2-oxobutanoic acid and 2-Methyl-1-hydroxypropyl-ThPP. 3-Methyl-2-oxobutanoic acid + Thiamin diphosphate <=> 2-Methyl-1-hydroxypropyl-ThPP + CO2 (R07599, EC 1.2.4.4). Catalysed by 2-oxoisovalerate dehydrogenase E1 component subunit alpha: SAZ_22085, SAZ_22155; 2-oxoisovalerate dehydrogenase E1 component subunit beta: SAZ_22080, SAZ_22150.
Links 2-Methyl-1-hydroxypropyl-ThPP + Enzyme N6-(lipoyl)lysine and Thiamin diphosphate + [Dihydrolipoyllysine-residue (2-methylpropanoyl)transferase] S-(2-methylpropanoyl)dihydrolipoyllysine. 2-Methyl-1-hydroxypropyl-ThPP + Enzyme N6-(lipoyl)lysine <=> [Dihydrolipoyllysine-residue (2-methylpropanoyl)transferase] S-(2-methylpropanoyl)dihydrolipoyllysine + Thiamin diphosphate (R07600, EC 1.2.4.4). Catalysed by 2-oxoisovalerate dehydrogenase E1 component subunit alpha: SAZ_22085, SAZ_22155; 2-oxoisovalerate dehydrogenase E1 component subunit beta: SAZ_22080, SAZ_22150.
Links Thiamin diphosphate + 4-Methyl-2-oxopentanoate and 3-Methyl-1-hydroxybutyl-ThPP. 4-Methyl-2-oxopentanoate + Thiamin diphosphate <=> 3-Methyl-1-hydroxybutyl-ThPP + CO2 (R07601, EC 1.2.4.4). Catalysed by 2-oxoisovalerate dehydrogenase E1 component subunit alpha: SAZ_22085, SAZ_22155; 2-oxoisovalerate dehydrogenase E1 component subunit beta: SAZ_22080, SAZ_22150.
Links 3-Methyl-1-hydroxybutyl-ThPP + Enzyme N6-(lipoyl)lysine and Thiamin diphosphate + [Dihydrolipoyllysine-residue (2-methylpropanoyl)transferase] S-(3-methylbutanoyl)dihydrolipoyllysine. 3-Methyl-1-hydroxybutyl-ThPP + Enzyme N6-(lipoyl)lysine <=> [Dihydrolipoyllysine-residue (2-methylpropanoyl)transferase] S-(3-methylbutanoyl)dihydrolipoyllysine + Thiamin diphosphate (R07602, EC 1.2.4.4). Catalysed by 2-oxoisovalerate dehydrogenase E1 component subunit alpha: SAZ_22085, SAZ_22155; 2-oxoisovalerate dehydrogenase E1 component subunit beta: SAZ_22080, SAZ_22150.
Links Thiamin diphosphate + (S)-3-Methyl-2-oxopentanoic acid and 2-Methyl-1-hydroxybutyl-ThPP. (S)-3-Methyl-2-oxopentanoic acid + Thiamin diphosphate <=> 2-Methyl-1-hydroxybutyl-ThPP + CO2 (R07603, EC 1.2.4.4). Catalysed by 2-oxoisovalerate dehydrogenase E1 component subunit alpha: SAZ_22085, SAZ_22155; 2-oxoisovalerate dehydrogenase E1 component subunit beta: SAZ_22080, SAZ_22150.
Links 2-Methyl-1-hydroxybutyl-ThPP + Enzyme N6-(lipoyl)lysine and Thiamin diphosphate + [Dihydrolipoyllysine-residue (2-methylpropanoyl)transferase] S-(2-methylbutanoyl)dihydrolipoyllysine. 2-Methyl-1-hydroxybutyl-ThPP + Enzyme N6-(lipoyl)lysine <=> [Dihydrolipoyllysine-residue (2-methylpropanoyl)transferase] S-(2-methylbutanoyl)dihydrolipoyllysine + Thiamin diphosphate (R07604, EC 1.2.4.4). Catalysed by 2-oxoisovalerate dehydrogenase E1 component subunit alpha: SAZ_22085, SAZ_22155; 2-oxoisovalerate dehydrogenase E1 component subunit beta: SAZ_22080, SAZ_22150.
[Dihydrolipoyllysine-residue succinyltransferase] S-succinyldihydrolipoyllysine => Succinyl-CoA + Enzyme N6-(dihydrolipoyl)lysine. Succinyl-CoA + Enzyme N6-(dihydrolipoyl)lysine <=> CoA + [Dihydrolipoyllysine-residue succinyltransferase] S-succinyldihydrolipoyllysine (R02570, EC 2.3.1.61). Catalysed by multifunctional 2-oxoglutarate metabolism enzyme: kgd.
(R)-Lipoate => Lipoyl-AMP. ATP + (R)-Lipoate <=> Diphosphate + Lipoyl-AMP (R07770, EC 6.3.1.20). Catalysed by lipoate---protein ligase: SAZ_33360.
Octanoic acid => [Lipoyl-carrier protein E2]-N6-octanoyl-L-lysine. ATP + Octanoic acid + Lipoyl-carrier protein E2 <=> [Lipoyl-carrier protein E2]-N6-octanoyl-L-lysine + AMP + Diphosphate (R12429, EC 6.3.1.20). Catalysed by lipoate---protein ligase: SAZ_33360.
(R)-Lipoate => Lipoylprotein. ATP + (R)-Lipoate + Glycine cleavage system H <=> Lipoylprotein + AMP + Diphosphate (R12433, EC 6.3.1.20). Catalysed by lipoate---protein ligase: SAZ_33360.
Dihydrolipoate => Dihydrolipoyl-AMP. ATP + Dihydrolipoate <=> Dihydrolipoyl-AMP + Diphosphate (R12434). Catalysed by lipoate---protein ligase: SAZ_33360.
(R)-Lipoate => Enzyme N6-(lipoyl)lysine. ATP + (R)-Lipoate + Lipoyl-carrier protein E2 <=> Enzyme N6-(lipoyl)lysine + AMP + Diphosphate (R12449, EC 6.3.1.20). Catalysed by lipoate---protein ligase: SAZ_33360.

Compounds on the reference map, across all species
CO2; Ammonia; Pyruvate; Acetyl-CoA; 2-Oxoglutarate; Glycine; Thiamin diphosphate; Succinyl-CoA; Tetrahydrofolate; 3-Methyl-2-oxobutanoic acid; 5,10-Methylenetetrahydrofolate; 4-Methyl-2-oxopentanoate; 2-Oxoadipate; Glutaryl-CoA; 2-Methylpropanoyl-CoA; (S)-3-Methyl-2-oxopentanoic acid; [Protein]-S8-aminomethyldihydrolipoyllysine; Octanoyl-CoA; Lipoylprotein; Dihydrolipoate; 3-Methylbutanoyl-CoA; Dihydrolipoylprotein; 2-(alpha-Hydroxyethyl)thiamine diphosphate; 3-Carboxy-1-hydroxypropyl-ThPP; Octanoyl-[acp]; [Dihydrolipoyllysine-residue succinyltransferase] S-glutaryldihydrolipoyllysine; Octanoic acid; Enzyme N6-(lipoyl)lysine; Enzyme N6-(dihydrolipoyl)lysine; 3-Methyl-1-hydroxybutyl-ThPP; [Dihydrolipoyllysine-residue (2-methylpropanoyl)transferase] S-(3-methylbutanoyl)dihydrolipoyllysine; 2-Methyl-1-hydroxypropyl-ThPP; [Dihydrolipoyllysine-residue (2-methylpropanoyl)transferase] S-(2-methylpropanoyl)dihydrolipoyllysine; 2-Methyl-1-hydroxybutyl-ThPP; [Dihydrolipoyllysine-residue (2-methylpropanoyl)transferase] S-(2-methylbutanoyl)dihydrolipoyllysine; (S)-2-Methylbutanoyl-CoA; Lipoyl-AMP; (R)-Lipoate; [Dihydrolipoyllysine-residue succinyltransferase] S-succinyldihydrolipoyllysine; [Dihydrolipoyllysine-residue acetyltransferase] S-acetyldihydrolipoyllysine; [Glycine cleavage system H]-N6-octanoyl-L-lysine; [Lipoyl-carrier protein E2]-N6-octanoyl-L-lysine; Dihydrolipoyl-AMP; 4-Carboxy-1-hydroxybutyryl-ThPP

Modules complete in this genome
Glycine cleavage system (M00621)
Pyruvate oxidation, pyruvate => acetyl-CoA (M00307)
Lipoic acid biosynthesis, plants and bacteria, octanoyl-ACP => dihydrolipoyl-E2/H (M00881)

Related pathways
Citrate cycle (TCA cycle); Fatty acid biosynthesis; Glycine, serine and threonine metabolism; Valine, leucine and isoleucine degradation; Lysine degradation; Pyruvate metabolism
